Bacterial secretion system - Turicimonas muris YL45
KEGG pathway tmuy03070
Organism: Turicimonas muris YL45 (Prokaryotes > Bacteria > Betaproteobacteria > Burkholderiales)
Genes are placed on KEGG's reference pathway by orthology. The organism may not use every step.
Only part of this genome's gene assignments is listed here.
Class: Environmental Information Processing > Membrane transport

Genes:
  secG (I5Q81_00015): preprotein translocase subunit SecG [K03075]
